CDP-diacylglycerol biosynthesis in Pontibacter mangrovi

Class: Phospholipid metabolism. Proteins placed by automatic annotation (unreviewed entries).

Sub-pathway: CDP-diacylglycerol from sn-glycerol 3-phosphate
Step 3 of 3: phosphatidate cytidylyltransferase (EC 2.7.7.41). Genes: FJM65_16815 (A0A501WB37)
  a 1,2-diacyl-sn-glycero-3-phosphate + CTP + H(+) = a CDP-1,2-diacyl-sn-glycerol + diphosphate [RHEA:16229]
